Photosynthesis > photophosphorylation > linear electron flow > ferredoxin-NADP reductase (FNR) activity > FNR membrane-tethering > FNR-interacting protein (TIC62)
Triticum aestivum, MapMan bin assignment (PLAZA 5.0)

Identifier: 1.1.5.2.2.2
Parent bin: Photosynthesis > photophosphorylation > linear electron flow > ferredoxin-NADP reductase (FNR) activity > FNR membrane-tethering

Genes assigned to this bin (3):
- LOC123121963 (protein TIC 62, chloroplastic)
- LOC123104206 (protein TIC 62, chloroplastic)
- LOC123112454 (protein TIC 62, chloroplastic)
